L-valine degradation in Roseicyclus elongatus DSM 19469

Class: Amino-acid degradation. Proteins placed by automatic annotation (unreviewed entries).

Member: 3-hydroxyisobutyrate dehydrogenase (EC 1.1.1.31). Genes: roselon_03121 (W8S592)
  3-hydroxy-2-methylpropanoate + NAD(+) = 2-methyl-3-oxopropanoate + NADH + H(+) [RHEA:17681]
